L-lysine biosynthesis via AAA pathway in Wallemia ichthyophaga EXF-994

Class: Amino-acid biosynthesis. Proteins placed by automatic annotation (unreviewed entries).

Sub-pathway: L-alpha-aminoadipate from 2-oxoglutarate
Step 1 of 5: homocitrate synthase (EC 2.3.3.14). Genes: J056_002016 (R9AP28)
  acetyl-CoA + 2-oxoglutarate + H2O = (2R)-homocitrate + CoA + H(+) [RHEA:12929]
Step 3 of 5: homoaconitate hydratase (EC 4.2.1.36). Genes: J056_004489 (R9AG46)
  (2R,3S)-homoisocitrate = cis-homoaconitate + H2O [RHEA:15485]

Sub-pathway: L-lysine from L-alpha-aminoadipate (fungal route)
Step 1 of 3: L-aminoadipate-semialdehyde dehydrogenase (EC 1.2.1.31); L-2-aminoadipate reductase (EC 1.2.1.95). Genes: J056_002659 (R9AA52)
  (S)-2-amino-6-oxohexanoate + NADP(+) + H2O = L-2-aminoadipate + NADPH + 2 H(+) [RHEA:12304]
  (S)-2-amino-6-oxohexanoate + NAD(+) + H2O = L-2-aminoadipate + NADH + 2 H(+) [RHEA:12308]
  (S)-2-amino-6-oxohexanoate + AMP + diphosphate + NADP(+) = L-2-aminoadipate + NADPH + ATP + H(+) [RHEA:46936]
Step 3 of 3: saccharopine dehydrogenase (NAD(+), L-lysine-forming) (EC 1.5.1.7). Genes: J056_002071 (R9AP85)
  L-saccharopine + NAD(+) + H2O = L-lysine + 2-oxoglutarate + NADH + H(+) [RHEA:12440]
